MapMan bin: DNA damage response > base excision repair (BER) > DNA ligase (LIG1)
Species: Musa acuminata
Database: MapMan bin assignment (PLAZA 5.0)
Identifier: 14.5.5
Parent bin: DNA damage response > base excision repair (BER)

Genes assigned to this bin (1):
- Ma04_g22700
